# RNA processing > mRNA silencing > miRNA pathway

Organism: Oryza sativa ssp. japonica
Source: MapMan bin assignment (PLAZA 5.0)

RNA processing > mRNA silencing > miRNA pathway > DCL1-HYL1 miRNA biogenesis complex (8):
- LOC4351288 (double-stranded RNA-binding protein 8-like)
- LOC4338371 (double-stranded RNA-binding protein 3-like)
- LOC4346039 (serrate RNA effector molecule)
- LOC9270793 (serrate RNA effector molecule)
- LOC4331440 (endoribonuclease Dicer homolog 1)
- LOC4328304 (serrate RNA effector molecule)
- LOC4349575 (double-stranded RNA-binding protein 7-like)
- LOC4341077 (G patch domain-containing protein TGH homolog)

RNA processing > mRNA silencing > miRNA pathway > pri-miRNA-DCL1 association factor (DAWDLE) (1):
LOC4339499

RNA processing > mRNA silencing > miRNA pathway > pri-miRNA recruitment factor (STV1) (2):
LOC4342748, LOC4339145

RNA processing > mRNA silencing > miRNA pathway > miRNA nuclear export factor (HASTY) (1):
- LOC4325820 (protein HASTY 1)

RNA processing > mRNA silencing > miRNA pathway > miRNA nuclease (SDN1) (1):
LOC4337228

RNA processing > mRNA silencing > miRNA pathway > miRNA recruiting factor (AGO1/AGO10) (5):
LOC4342138, LOC4331253, LOC9269490, LOC9270411, LOC4330281

RNA processing > mRNA silencing > miRNA pathway > AGO1-regulatory protein (SQN) (2):
LOC4330806, LOC4340493

RNA processing > mRNA silencing > miRNA pathway > miRNA uridylation and cytidylation (4):
- LOC9267985 (UTP:RNA uridylyltransferase 1)
- LOC4327467 (protein HESO1)
- LOC9268265 (protein HESO1)
- LOC4348226 (uncharacterized LOC4348226)

Identifier: 16.9.2
Parent bin: RNA processing > mRNA silencing
Child terms with annotated genes: RNA processing > mRNA silencing > miRNA pathway > DCL1-HYL1 miRNA biogenesis complex (8); RNA processing > mRNA silencing > miRNA pathway > pri-miRNA-DCL1 association factor (DAWDLE) (1); RNA processing > mRNA silencing > miRNA pathway > pri-miRNA recruitment factor (STV1) (2); RNA processing > mRNA silencing > miRNA pathway > miRNA nuclear export factor (HASTY) (1); RNA processing > mRNA silencing > miRNA pathway > miRNA nuclease (SDN1) (1); RNA processing > mRNA silencing > miRNA pathway > miRNA recruiting factor (AGO1/AGO10) (5); RNA processing > mRNA silencing > miRNA pathway > AGO1-regulatory protein (SQN) (2); RNA processing > mRNA silencing > miRNA pathway > miRNA uridylation and cytidylation (4)
